Translation factors in Crossiella CA-258035

Genome GCF_030064675.1 (Actinomycetota); 12 of 21 orthologous groups present.

- TufA, Translation elongation factor EF-Tu, a GTPase (COG0050): N8J89_RS10325 (WP_283664106.1, 395 aa), N8J89_RS38475 (WP_252480553.1, 397 aa)
- Pth, Peptidyl-tRNA hydrolase (COG0193; EC 3.1.1.29): N8J89_RS37590 (WP_283661672.1, 192 aa)
- PrfA, Protein chain release factor RF1 (COG0216): N8J89_RS35270 (WP_283661269.1, 359 aa)
- Efp, Translation elongation factor P (EF-P)/translation initiation factor 5A (eIF-5A) (COG0231): N8J89_RS28620 (WP_283660103.1, 187 aa)
- Tsf, Translation elongation factor EF-Ts (COG0264): N8J89_RS33775 (WP_283661024.1, 271 aa)
- InfC, Translation initiation factor IF-3 (COG0290): N8J89_RS11860 (WP_283666144.1, 210 aa)
- InfA, Translation initiation factor IF-1 (COG0361): N8J89_RS38335 (WP_029136093.1, 73 aa)
- FusA, Translation elongation factor EF-G, a GTPase (COG0480): N8J89_RS14250 (WP_283664822.1, 647 aa), N8J89_RS29115 (WP_283660191.1, 694 aa), N8J89_RS38480 (WP_283661800.1, 699 aa)
- InfB, Translation initiation factor IF-2, a GTPase (COG0532): N8J89_RS33170 (WP_283660917.1, 1040 aa)
- PrfB, Protein chain release factor PrfB (COG1186): N8J89_RS14680 (WP_283664899.1, 141 aa), N8J89_RS35965 (WP_283661393.1, 365 aa)
- eRF1, Peptide chain release factor 1 (eRF1) (COG1503): N8J89_RS27760 (WP_283659951.1, 362 aa), N8J89_RS27830 (WP_283666263.1, 223 aa)
- SelB, Selenocysteine-specific translation elongation factor SelB (COG3276): N8J89_RS14705 (WP_283664904.1, 580 aa), N8J89_RS31570 (WP_283660641.1, 565 aa)
Not found in this genome: SUI1 (COG0023), SUI2 (COG1093), GCD2 (COG1184), GCD7 (COG1601), TIF6 (COG1976), EFB1 (COG2092), PrfC (COG4108), TEF1 (COG5256), GCD11 (COG5257)
